(R)-mevalonate biosynthesis in Stomoxys calcitrans

Class: Metabolic intermediate biosynthesis. Proteins placed by automatic annotation (unreviewed entries).

Sub-pathway: (R)-mevalonate from acetyl-CoA
Step 2 of 3: hydroxymethylglutaryl-CoA synthase (EC 2.3.3.10). Genes: 106085199 (A0A1I8NV17)
  acetoacetyl-CoA + acetyl-CoA + H2O = (3S)-3-hydroxy-3-methylglutaryl-CoA + CoA + H(+) [RHEA:10188]
Step 3 of 3: hydroxymethylglutaryl-CoA reductase (NADPH) (EC 1.1.1.34). Genes: 106093867 (A0A1I8Q3F0)
  (R)-mevalonate + 2 NADP(+) + CoA = (3S)-3-hydroxy-3-methylglutaryl-CoA + 2 NADPH + 2 H(+) [RHEA:15989]
